EMBL GEMs Bacillus campisalis SA2 6: Transport, Outer Membrane Porin
Organism: Bacillus campisalis SA2 6
73 reactions and 1 gene.
The model file names no subsystems; reactions are grouped by the subsystem or pathway that their identifiers have in BiGG, VMH, KEGG or MetaCyc, so a group may be only a fragment of its pathway.

1. LalaDgluMdap (tripeptide) transport via diffusion (extracellular to periplasm)
   L-alanine-D-glutamate-meso-2,6-diaminoheptanedioate [extracellular space] <=> L-alanine-D-glutamate-meso-2,6-diaminoheptanedioate [periplasm]

2. LalaDgluMdapDala (pentapeptide) transport via diffusion (extracellular to periplasm)
   L-alanine-D-glutamate-meso-2,6-diaminoheptanedioate-D-alanine [extracellular space] <=> L-alanine-D-glutamate-meso-2,6-diaminoheptanedioate-D-alanine [periplasm]

3. 5-Dehydro-D-gluconate transport via diffusion (extracellular to periplasm)
   5-Dehydro-D-gluconate [extracellular space] <=> 5-Dehydro-D-gluconate [periplasm]

4. Acetoacetate transport via diffusion (extracellular to periplasm)
   Acetoacetate [extracellular space] <=> Acetoacetate [periplasm]

5. Acetate transport via diffusion (extracellular to periplasm)
   Acetate [extracellular space] <=> Acetate [periplasm]
   Genes: WP_046522917.1

6. GlcNAc-anhMurNAc transport via diffusion (extracellular to periplasm)
   N-Acetyl-D-glucosamine(anhydrous)N-Acetylmuramic acid [extracellular space] <=> N-Acetyl-D-glucosamine(anhydrous)N-Acetylmuramic acid [periplasm]

7. L-arabinose transport via diffusion (extracellular to periplasm)
   L-Arabinose [extracellular space] <=> L-Arabinose [periplasm]

8. L-arginine transport via diffusion (extracellular to periplasm)
   L-Arginine [extracellular space] <=> L-Arginine [periplasm]

9. L-aspartate transport via diffusion (extracellular to periplasm)
   L-Aspartate [extracellular space] <=> L-Aspartate [periplasm]

10. Butanesulfonate transport via diffusion (extracellular to periplasm)
   Butanesulfonate [extracellular space] <=> Butanesulfonate [periplasm]
   Genes: WP_046522917.1

11. Butyrate transport via diffusion (extracellular to periplasm)
   Butyrate (n-C4:0) [extracellular space] <=> Butyrate (n-C4:0) [periplasm]
   Genes: WP_046522917.1

12. Calcium (Ca+2) transport via diffusion (extracellular to periplasm), EC 3.6.3.8
   Calcium [extracellular space] <=> Calcium [periplasm]
   Genes: WP_046522917.1

13. Cadmium (Cd+2) transport via diffusion (extracellular to periplasm)
   Cadmium [extracellular space] <=> Cadmium [periplasm]
   Genes: WP_046522917.1

14. L-Cysteinylglycine transport via diffusion (extracellular to periplasm)
   Cys-Gly [extracellular space] <=> Cys-Gly [periplasm]

15. Choline transport via diffusion (extracellular to periplasm)
   Choline [extracellular space] <=> Choline [periplasm]

16. Chloride (Cl-1) transport via diffusion (extracellular to periplasm)
   Chloride [extracellular space] <=> Chloride [periplasm]
   Genes: WP_046522917.1

17. CO2 transport via diffusion (extracellular to periplasm)
   CO2 [extracellular space] <=> CO2 [periplasm]
   Genes: WP_046522917.1

18. Cobalt (Co+2) transport via diffusion (extracellular to periplasm)
   Co2+ [extracellular space] <=> Co2+ [periplasm]
   Genes: WP_046522917.1

19. L-carnitine transport via diffusion (extracellular to periplasm)
   L-Carnitine [extracellular space] <=> L-Carnitine [periplasm]

20. Cytosine transport via diffusion (extracellular to periplasm)
   Cytosine [extracellular space] <=> Cytosine [periplasm]

21. Copper (Cu+2) transport via diffusion (extracellular to periplasm)
   Cu2+ [extracellular space] <=> Cu2+ [periplasm]
   Genes: WP_046522917.1

22. D-Alanine transport via diffusion (extracellular to periplasm)
   D-Alanine [extracellular space] <=> D-Alanine [periplasm]

23. Decanoate transport via diffusion (extracellular to periplasm)
   Decanoate (n-C10:0) [extracellular space] <=> Decanoate (n-C10:0) [periplasm]

24. Ethanesulfonate transport via diffusion (extracellular to periplasm)
   Ethanesulfonate [extracellular space] <=> Ethanesulfonate [periplasm]
   Genes: WP_046522917.1

25. Ethanol transport via diffusion (extracellular to periplasm)
   Ethanol [extracellular space] <=> Ethanol [periplasm]
   Genes: WP_046522917.1

26. Iron (II) transport via diffusion (extracellular to periplasm)
   Fe2+ [extracellular space] <=> Fe2+ [periplasm]
   Genes: WP_046522917.1

27. Iron (III) transport via diffusion (extracellular to periplasm)
   Fe3+ [extracellular space] <=> Fe3+ [periplasm]
   Genes: WP_046522917.1

28. Formate transport via diffusion (extracellular to periplasm)
   Formate [extracellular space] <=> Formate [periplasm]
   Genes: WP_046522917.1

29. D-fructuronate transport via diffusion (extracellular)
   D-Fructuronate [extracellular space] <=> D-Fructuronate [periplasm]

30. D-glucuronat transport via diffusion (extracellular to periplasm)
   D-Glucuronate [extracellular space] <=> D-Glucuronate [periplasm]
   Genes: WP_046522917.1

31. Glycerol transport via diffusion (extracellular to periplasm)
   Glycerol [extracellular space] <=> Glycerol [periplasm]
   Genes: WP_046522917.1

32. H2O transport via diffusion (extracellular to periplasm)
   H2O [extracellular space] <=> H2O [periplasm]
   Genes: WP_046522917.1 (can also be spontaneous)

33. Hydrogen transport via diffusion (extracellular to periplasm)
   H2 [extracellular space] <=> H2 [periplasm]
   Genes: WP_046522917.1

34. Mercury (Hg+2) transport via diffusion (extracellular to periplasm)
   Hg2+ [extracellular space] <=> Hg2+ [periplasm]

35. Proton transport via diffusion (extracellular to periplasm)
   H+ [extracellular space] <=> H+ [periplasm]
   Genes: WP_046522917.1

36. Hypoxanthine transport via diffusion (extracellular to periplasm)
   Hypoxanthine [extracellular space] <=> Hypoxanthine [periplasm]
   Genes: WP_046522917.1

37. L-isoleucine transport via diffusion (extracellular to periplasm)
   L-Isoleucine [extracellular space] <=> L-Isoleucine [periplasm]
   Genes: WP_046522917.1

38. Inositol transport via diffusion (extracellular to periplasm)
   Myo-Inositol [extracellular space] <=> Myo-Inositol [periplasm]

39. Isethionate transport via diffusion (extracellular to periplasm)
   Isethionic acid [extracellular space] <=> Isethionic acid [periplasm]
   Genes: WP_046522917.1

40. Potassium transport via diffusion (extracellular to periplasm)
   Potassium [extracellular space] <=> Potassium [periplasm]
   Genes: WP_046522917.1

41. L-leucine transport via diffusion (extracellular to periplasm)
   L-Leucine [extracellular space] <=> L-Leucine [periplasm]
   Genes: WP_046522917.1

42. L-lysine transport via diffusion (extracellular to periplasm)
   L-Lysine [extracellular space] <=> L-Lysine [periplasm]
   Genes: WP_046522917.1

43. Malate transport via diffusion (extracellular to periplasm)
   L-Malate [extracellular space] <=> L-Malate [periplasm]

44. Melibiose transport via diffusion (extracellular to periplasm)
   Melibiose [extracellular space] <=> Melibiose [periplasm]

45. Methanol transport via diffusion (extracellular to periplasm)
   Methanol [extracellular space] <=> Methanol [periplasm]
   Genes: WP_046522917.1

46. Magnesium (Mg+2) transport via diffusion (extracellular to periplasm)
   Magnesium [extracellular space] <=> Magnesium [periplasm]
   Genes: WP_046522917.1

47. Manganese (Mn+2) transport via diffusion (extracellular to periplasm)
   Mn2+ [extracellular space] <=> Mn2+ [periplasm]
   Genes: WP_046522917.1

48. Molybdate transport via diffusion (extracellular to periplasm)
   Molybdate [extracellular space] <=> Molybdate [periplasm]
   Genes: WP_046522917.1

49. Methanesulfonate transport via diffusion (extracellular to periplasm)
   Methanesulfonate [extracellular space] <=> Methanesulfonate [periplasm]
   Genes: WP_046522917.1

50. Sodium transport via diffusion (extracellular to periplasm)
   Sodium [extracellular space] <=> Sodium [periplasm]
   Genes: WP_046522917.1

51. Ammonia transport via diffusion (extracellular to periplasm)
   Ammonium [extracellular space] <=> Ammonium [periplasm]
   Genes: WP_046522917.1 (can also be spontaneous)

52. Nickel transport via diffusion (extracellular to periplasm)
   Nickel [extracellular space] <=> Nickel [periplasm]
   Genes: WP_046522917.1

53. Nitrite transport via diffusion (extracellular to periplasm)
   Nitrite [extracellular space] <=> Nitrite [periplasm]
   Genes: WP_046522917.1

54. Nitrate transport via diffusion (extracellular to periplasm)
   Nitrate [extracellular space] <=> Nitrate [periplasm]
   Genes: WP_046522917.1

55. Octanoate transport via diffusion (extracellular to periplasm)
   Octanoate (n-C8:0) [extracellular space] <=> Octanoate (n-C8:0) [periplasm]

56. Phosphate transport via diffusion (extracellular to periplasm)
   Phosphate [extracellular space] <=> Phosphate [periplasm]
   Genes: WP_046522917.1

57. Pantothenate transport via diffusion (extracellular to periplasm)
   (R)-Pantothenate [extracellular space] <=> (R)-Pantothenate [periplasm]

58. Propionate transport via diffusion
   Propionate (n-C3:0) [extracellular space] <=> Propionate (n-C3:0) [periplasm]
   Genes: WP_046522917.1

59. L-Prolinylglycine transport via diffusion (extracellular to periplasm)
   L-Prolinylglycine [extracellular space] <=> L-Prolinylglycine [periplasm]

60. Putrescine transport via diffusion (extracellular to periplasm)
   Putrescine [extracellular space] <=> Putrescine [periplasm]

61. Pyruvate transport via diffusion (extracellular to periplasm)
   Pyruvate [extracellular space] <=> Pyruvate [periplasm]
   Genes: WP_046522917.1

62. Ribose transport via diffusion (extracellular to periplasm)
   D-Ribose [extracellular space] <=> D-Ribose [periplasm]

63. Sulfite transport via diffusion (extracellular to periplasm)
   Sulfite [extracellular space] <=> Sulfite [periplasm]
   Genes: WP_046522917.1

64. Sulfate transport via diffusion (extracellular to periplasm)
   Sulfate [extracellular space] <=> Sulfate [periplasm]
   Genes: WP_046522917.1

65. Sucrose transport transport via diffusion (extracellular to periplasm)
   Sucrose [extracellular space] <=> Sucrose [periplasm]

66. Sulfoaceate transport via diffusion (extracellular to periplasm)
   Sulfoacetate [extracellular space] <=> Sulfoacetate [periplasm]
   Genes: WP_046522917.1

67. Taurine transport via diffusion (extracellular to periplasm)
   Taurine [extracellular space] <=> Taurine [periplasm]
   Genes: WP_046522917.1

68. Thiosulfate transport via diffusion (extracellular to periplasm)
   Thiosulfate [extracellular space] <=> Thiosulfate [periplasm]
   Genes: WP_046522917.1

69. UDPglucose transport via diffusion (extracellular to periplasm)
   UDPglucose [extracellular space] <=> UDPglucose [periplasm]

70. L-valine transport via diffusion (extracellular to periplasm)
   L-Valine [extracellular space] <=> L-Valine [periplasm]
   Genes: WP_046522917.1

71. D-xylose transport via diffusion (extracellular to periplasm)
   D-Xylose [extracellular space] <=> D-Xylose [periplasm]

72. L-xylulose transport via diffusion (extracellular to periplasm)
   L-Xylulose [extracellular space] <=> L-Xylulose [periplasm]

73. Zinc (Zn+2) transport via diffusion (extracellular to periplasm)
   Zinc [extracellular space] <=> Zinc [periplasm]
   Genes: WP_046522917.1